# Mrps7
Organism: Mus musculus (translated from human by orthology)
Identifier: Q80X85
Protein name: Small ribosomal subunit protein uS7m

Regulation collected from pathway and interaction resources:
Signalling regulators without a cited paper, each activates Mrps7: Eif1, Eif1a, Eif1ax, Eif2s2, Eif5, Eif5b, Eif6, Rps6kb1 [Wang]
Binding partners, no direction known: Rps6 [HINT, Wang; PMID 29568061, 33961781]